L-arginine biosynthesis in Sagittula stellata E-37

Class: Amino-acid biosynthesis. Proteins placed by automatic annotation (unreviewed entries).

Sub-pathway: N(2)-acetyl-L-ornithine from L-glutamate
Step 1 of 4: amino-acid N-acetyltransferase (EC 2.3.1.1); glutamate N-acetyltransferase (EC 2.3.1.35). Genes: argJ (SSE37_18462, A3KAU3)
  L-glutamate + acetyl-CoA = N-acetyl-L-glutamate + CoA + H(+) [RHEA:24292]
  N(2)-acetyl-L-ornithine + L-glutamate = N-acetyl-L-glutamate + L-ornithine [RHEA:15349]
Step 2 of 4: acetylglutamate kinase (EC 2.7.2.8). Genes: argB (SSE37_19527, A3JXJ3)
  N-acetyl-L-glutamate + ATP = N-acetyl-L-glutamyl 5-phosphate + ADP [RHEA:14629]
Step 3 of 4: N-acetyl-gamma-glutamyl-phosphate reductase (EC 1.2.1.38). Genes: argC (SSE37_07498, A3JYT1)
  N-acetyl-L-glutamate 5-semialdehyde + phosphate + NADP(+) = N-acetyl-L-glutamyl 5-phosphate + NADPH + H(+) [RHEA:21588]
Step 4 of 4: acetylornithine transaminase (EC 2.6.1.11). Genes: argD (SSE37_13061, A3K701)
  N(2)-acetyl-L-ornithine + 2-oxoglutarate = N-acetyl-L-glutamate 5-semialdehyde + L-glutamate [RHEA:18049]

Sub-pathway: carbamoyl phosphate from bicarbonate
Step 1 of 1: carbamoyl-phosphate synthase (glutamine-hydrolyzing) (EC 6.3.5.5). Genes: carA (SSE37_08648, A3JZG1)
  hydrogencarbonate + L-glutamine + 2 ATP + H2O = carbamoyl phosphate + L-glutamate + 2 ADP + phosphate + 2 H(+) [RHEA:18633]
  L-glutamine + H2O = L-glutamate + NH4(+) [RHEA:15889]
Step 1 of 1: carbamoyl-phosphate synthase (glutamine-hydrolyzing) (EC 6.3.5.5); carbamoyl-phosphate synthase (ammonia) (EC 6.3.4.16). Genes: carB (SSE37_15898, A3KAD1)
  hydrogencarbonate + L-glutamine + 2 ATP + H2O = carbamoyl phosphate + L-glutamate + 2 ADP + phosphate + 2 H(+) [RHEA:18633]
  hydrogencarbonate + NH4(+) + 2 ATP = carbamoyl phosphate + 2 ADP + phosphate + 2 H(+) [RHEA:18029]

Sub-pathway: L-arginine from L-ornithine and carbamoyl phosphate
Step 2 of 3: argininosuccinate synthase (EC 6.3.4.5). Genes: argG (SSE37_16948, A3K2W1)
  L-citrulline + L-aspartate + ATP = 2-(N(omega)-L-arginino)succinate + AMP + diphosphate + H(+) [RHEA:10932]
Step 3 of 3: argininosuccinate lyase (EC 4.3.2.1). Genes: argH (SSE37_16628, A3K2P7)
  2-(N(omega)-L-arginino)succinate = fumarate + L-arginine [RHEA:24020]
